# Amino sugar and nucleotide sugar metabolism - Rugosibacter aromaticivorans
KEGG pathway rbu00520
Organism: Rugosibacter aromaticivorans (Prokaryotes > Bacteria > Betaproteobacteria > Rugosibacter)
Projected from a reference pathway through KEGG orthologs, so not all of it need apply to this organism.
Class: Metabolism > Glycan biosynthesis and metabolism

## UDP-MurNAc biosynthesis, anhMurNAc => UDP-MurNAc (module M00996, complete in this genome)
Step 1: 1,6-Anhydro-N-acetyl-beta-muramate => N-Acetylmuramic acid 6-phosphate. ATP + 1,6-Anhydro-N-acetyl-beta-muramate + H2O <=> ADP + N-Acetylmuramic acid 6-phosphate (R12755, EC 2.7.1.170). Catalysed by anhydro-N-acetylmuramic acid kinase: PG1C_03940.
Step 2: N-Acetylmuramic acid 6-phosphate => N-Acetylmuramate. N-Acetylmuramic acid 6-phosphate + H2O <=> N-Acetylmuramate + Orthophosphate (R11785, EC 3.1.3.105). Catalysed by N-acetyl-D-muramate 6-phosphate phosphatase: PG1C_08730.
Step 3: N-Acetylmuramate => N-Acetylmuramic acid alpha-1-phosphate. N-Acetylmuramate + ATP <=> N-Acetylmuramic acid alpha-1-phosphate + ADP (R11024, EC 2.7.1.221). Catalysed by N-acetylmuramate 1-kinase: PG1C_02130.
Step 4: N-Acetylmuramic acid alpha-1-phosphate => UDP-N-acetylmuramate. N-Acetylmuramic acid alpha-1-phosphate + UTP <=> UDP-N-acetylmuramate + Diphosphate (R11025, EC 2.7.7.99). Catalysed by N-acetyl-alpha-D-muramate 1-phosphate uridylyltransferase: PG1C_02125.

## UDP-Glc biosynthesis, Glc => UDP-Glc (module M00549, complete in this genome)
Step 1: alpha-D-Glucose => alpha-D-Glucose 6-phosphate. ATP + alpha-D-Glucose <=> ADP + alpha-D-Glucose 6-phosphate (R01786, EC 2.7.1.2). Catalysed by glucokinase: PG1C_06000.
Step 2: alpha-D-Glucose 6-phosphate <=> D-Glucose 1-phosphate. D-Glucose 1-phosphate <=> alpha-D-Glucose 6-phosphate (R00959, EC 5.4.2.2). Catalysed by phosphoglucomutase: PG1C_13865; phosphomannomutase / phosphoglucomutase: PG1C_13465.
Step 3: D-Glucose 1-phosphate <=> UDP-glucose. UTP + D-Glucose 1-phosphate <=> Diphosphate + UDP-glucose (R00289, EC 2.7.7.9). Catalysed by UTP--glucose-1-phosphate uridylyltransferase: PG1C_04500.

## GDP-Man biosynthesis, Fru-6P => GDP-Man (module M01000, complete in this genome)
Step 1: D-Fructose 6-phosphate <=> D-Mannose 6-phosphate. D-Mannose 6-phosphate <=> D-Fructose 6-phosphate (R00772, EC 5.3.1.8). Catalysed by mannose-1-phosphate guanylyltransferase / mannose-6-phosphate isomerase: cpsB (PG1C_10970).
Step 2: D-Mannose 6-phosphate <=> D-Mannose 1-phosphate (R01818, EC 5.4.2.8). Catalysed by phosphomannomutase / phosphoglucomutase: PG1C_13465.
Step 3: D-Mannose 1-phosphate <=> GDP-mannose. GTP + D-Mannose 1-phosphate <=> Diphosphate + GDP-mannose (R00885, EC 2.7.7.13). Catalysed by mannose-1-phosphate guanylyltransferase / mannose-6-phosphate isomerase: cpsB.

## UDP-GlcA/GalA biosynthesis, UDP-Glc => UDP-GlcA => UDP-GalA (module M00999, complete in this genome)
Step 1: UDP-glucose => UDP-glucuronate. UDP-glucose + H2O + 2 NAD+ <=> UDP-glucuronate + 2 NADH + 2 H+ (R00286, EC 1.1.1.22). Catalysed by UDPglucose 6-dehydrogenase: PG1C_10945.
Step 2: UDP-glucuronate <=> UDP-D-galacturonate (R01385, EC 5.1.3.6). Catalysed by UDP-glucuronate 4-epimerase: PG1C_00750.

## UDP-MurNAc biosynthesis, Fru-6P => UDP-MurNAc (module M00995, partly present)
Step 1: D-Fructose 6-phosphate => D-Glucosamine 6-phosphate. L-Glutamine + D-Fructose 6-phosphate <=> L-Glutamate + D-Glucosamine 6-phosphate (R00768, EC 2.6.1.16). Catalysed by glutamine---fructose-6-phosphate transaminase (isomerizing): PG1C_12740.
Step 2: D-Glucosamine 6-phosphate <=> alpha-D-Glucosamine 1-phosphate. Reaction R02060. No gene is listed for this step.
Step 3: alpha-D-Glucosamine 1-phosphate => N-Acetyl-alpha-D-glucosamine 1-phosphate. Acetyl-CoA + alpha-D-Glucosamine 1-phosphate <=> CoA + N-Acetyl-alpha-D-glucosamine 1-phosphate (R05332, EC 2.3.1.157). Catalysed by bifunctional UDP-N-acetylglucosamine pyrophosphorylase / glucosamine-1-phosphate N-acetyltransferase: glmU (PG1C_12745).
Step 4: N-Acetyl-alpha-D-glucosamine 1-phosphate => UDP-N-acetyl-alpha-D-glucosamine. UTP + N-Acetyl-alpha-D-glucosamine 1-phosphate <=> Diphosphate + UDP-N-acetyl-alpha-D-glucosamine (R00416, EC 2.7.7.23). Catalysed by bifunctional UDP-N-acetylglucosamine pyrophosphorylase / glucosamine-1-phosphate N-acetyltransferase: glmU.
Step 5: UDP-N-acetyl-alpha-D-glucosamine => UDP-N-acetyl-3-(1-carboxyvinyl)-D-glucosamine. Phosphoenolpyruvate + UDP-N-acetyl-alpha-D-glucosamine <=> UDP-N-acetyl-3-(1-carboxyvinyl)-D-glucosamine + Orthophosphate (R00660, EC 2.5.1.7). Catalysed by UDP-N-acetylglucosamine 1-carboxyvinyltransferase: PG1C_10250.
Step 6: UDP-N-acetyl-3-(1-carboxyvinyl)-D-glucosamine => UDP-N-acetylmuramate. UDP-N-acetylmuramate + NAD+ <=> UDP-N-acetyl-3-(1-carboxyvinyl)-D-glucosamine + NADH + H+ (R03191, EC 1.3.1.98). Catalysed by UDP-N-acetylmuramate dehydrogenase: PG1C_02585. Alternatively: UDP-N-acetylmuramate + NADP+ <=> UDP-N-acetyl-3-(1-carboxyvinyl)-D-glucosamine + NADPH + H+ (R03192, EC 1.3.1.98). Catalysed by UDP-N-acetylmuramate dehydrogenase: PG1C_02585.

## Further reactions
  UDP-glucose <=> UDP-alpha-D-galactose (R00291, EC 5.1.3.2). Catalysed by UDP-glucose 4-epimerase: PG1C_10900.
  N-Acetyl-D-glucosamine => N-Acetyl-alpha-D-glucosamine 1-phosphate. N-Acetyl-D-glucosamine + ATP <=> N-Acetyl-alpha-D-glucosamine 1-phosphate + ADP (R08968, EC 2.7.1.162, 2.7.1.-). Catalysed by N-acetylmuramate 1-kinase: PG1C_02130.
  alpha-D-Glucose 6-phosphate <=> beta-D-Fructose 6-phosphate (R02740, EC 5.3.1.9). Catalysed by glucose-6-phosphate isomerase: pgi (PG1C_05940).
  alpha-D-Glucose 6-phosphate <=> D-Fructose 6-phosphate (R13199, EC 5.3.1.9). Catalysed by glucose-6-phosphate isomerase: pgi.
  D-Glucose 1-phosphate <=> ADP-glucose. ATP + D-Glucose 1-phosphate <=> Diphosphate + ADP-glucose (R00948, EC 2.7.7.27). Catalysed by glucose-1-phosphate adenylyltransferase: glgC (PG1C_05960).
  D-Glucose 1-phosphate <=> CDP-glucose. CTP + D-Glucose 1-phosphate <=> Diphosphate + CDP-glucose (R00956, EC 2.7.7.33). Catalysed by glucose-1-phosphate cytidylyltransferase: PG1C_08975.
  D-Glucose 1-phosphate => dTDP-glucose. dTTP + D-Glucose 1-phosphate <=> Diphosphate + dTDP-glucose (R02328, EC 2.7.7.24). Catalysed by glucose-1-phosphate thymidylyltransferase: PG1C_09085.
  D-Mannose => D-Mannose 6-phosphate. Protein N(pi)-phospho-L-histidine + D-Mannose <=> Protein histidine + D-Mannose 6-phosphate (R02630, EC 2.7.1.191). Catalysed by mannose PTS system EIIA component: PG1C_10700.

## Modules complete in this genome
  UDP-Glc biosynthesis, Glc => UDP-Glc (M00549)
  UDP-GlcA/GalA biosynthesis, UDP-Glc => UDP-GlcA => UDP-GalA (M00999)
  UDP-MurNAc biosynthesis, anhMurNAc => UDP-MurNAc (M00996)
  GDP-Man biosynthesis, Fru-6P => GDP-Man (M01000)
